Organism: Cyanidioschyzon merolae
Source: MapMan bin assignment (Mercator4 X4, Ensembl Plants 39)

Glycerol-3-phosphate acyltransferase (1):
- CYME_CMJ027C (glycerol-3-phosphate O-acyltransferase)

1-acylglycerol-3-phosphate O-acyltransferase (1):
CYME_CME109C

Diacylglycerol kinase (1):
CYME_CMK069C

Phosphatase (1):
CYME_CMN061C

Phosphate phosphatase (2):
- CYME_CMR054C (similar to phosphatidic acid phosphatase type 2B)
- CYME_CMR488C (similar to phosphatidic acid phosphatase)

MapMan bin: Lipid metabolism > glycerolipid synthesis > phosphatidic acid
Identifier: 5.2.1
Parent bin: Lipid metabolism > glycerolipid synthesis
Child terms with annotated genes: Lipid metabolism > glycerolipid synthesis > phosphatidic acid > glycerol-3-phosphate acyltransferase (1); Lipid metabolism > glycerolipid synthesis > phosphatidic acid > 1-acylglycerol-3-phosphate O-acyltransferase (1); Lipid metabolism > glycerolipid synthesis > phosphatidic acid > diacylglycerol kinase (1); Lipid metabolism > glycerolipid synthesis > phosphatidic acid > phosphatidic acid phosphatase (1); Lipid metabolism > glycerolipid synthesis > phosphatidic acid > lipid phosphate phosphatase (2)
